A KEGG organism pathway
Organism: Corynebacterium comes (Prokaryotes > Bacteria > Actinomycetota > Corynebacterium)
Derived from the reference map by orthology, which does not show that the pathway is active here.

## Reactions
  N-Monomethyl-2-aminoethylphosphonate => Phosphonoacetaldehyde. N-Monomethyl-2-aminoethylphosphonate + Oxygen + H2O <=> Phosphonoacetaldehyde + Methylamine + Hydrogen peroxide (R13384, EC 1.5.3.27). Catalysed by 2-(methylaminoethyl)phosphonate oxidase: CETAM_09890.
  2-Aminoethylphosphonate => Phosphonoacetaldehyde. 2-Aminoethylphosphonate + Oxygen + H2O <=> Phosphonoacetaldehyde + Ammonia + Hydrogen peroxide (R13389, EC 1.5.3.27). Catalysed by 2-(methylaminoethyl)phosphonate oxidase: CETAM_09890.

The pathway described above: Phosphonate and phosphinate metabolism - Corynebacterium comes
KEGG pathway ccoe00440
Class: Metabolism > Metabolism of other amino acids

Natural products containing carbon-phosphorous bonds, so-called C-P compounds, are derivatives of phosphonate and phosphinate with substitution of alkyl group for hydrogen of phosphorus-hydrogen bonds. C-P compounds have been found in many organisms, but only protists and bacteria, mostly Actinobacteria, have biosynthetic capacity. A common reaction in the biosynthetic pathway is C-P bond forming reaction from phosphoenolpyruvate (PEP) to phosphonopyruvate (PnPy) catalyzed by PEP phosphomutase. 2-Aminoethylphosphonate (AEP) is the most abundant C-P compound in the natural world. AEP derivatives include phosphonoprotein, phosphonoglycan, and phosphonolipid. Other known C-P compounds are bioactive substances used in medicine (antibiotics) and agriculture (herbicide) such as fosfomycin, FR-33289, rhizocticin, and bialaphos.
